A KEGG organism pathway
Organism: Nannospalax galili (Upper Galilee mountains blind mole rat) (Eukaryotes > Animals > Mammals > Rodents)
Derived from the reference map by orthology, which does not show that the pathway is active here.

Interactions and regulation (reference wiring, genes placed by orthology):
Calcium cation activates Casr.
Casr activates Gnai1 group (Gnai1, Gnai3, Gnai2, 103724646 [GNAI]) and Gnaq/Gna11.
Gnai1 group inhibits Adcy1 group (Adcy1, Adcy2, Adcy3, Adcy4, Adcy5, Adcy6, Adcy7, Adcy8, Adcy9).
Adcy1 group activates 3',5'-Cyclic AMP.
Gnaq/Gna11 activates Plcb1/Plcb3/Plcb2.
Plcb1/Plcb3/Plcb2 activates D-myo-Inositol 1,4,5-trisphosphate.
D-myo-Inositol 1,4,5-trisphosphate activates Itpr1/Itpr3.
Gcm2/Gcm1 induces expression of Pth.
Mafb induces expression of Pth.
Gata3 induces expression of Pth.
Sp1 induces expression of Pth.
Fgf23 activates Fgfr1.
Fgfr1 binds Kl.
Calcitriol activates Vdr.
Vdr represses expression of Pth.
Mapk3/Mapk1 activates Egr1.
Egr1 represses expression of Pth.
The complex of Fgfr1 + Kl indirectly activates Mapk3/Mapk1.
Mapk3/Mapk1 activates Sgk1/103733926 [SGK1] by phosphorylation.
Mapk3/Mapk1 indirectly inhibits 103742896 [CYP27B1].
Mapk3/Mapk1 indirectly activates 103735781 [CYP24A1].
Sgk1/103733926 [SGK1] activates Wnk4 group (Wnk4, Wnk1, Wnk3, Wnk2) and Nherf1 by phosphorylation.
Wnk4 group activates Trpv5 and Oxsr1/Stk39/103726304 [OXSR1] by phosphorylation.
Oxsr1/Stk39/103726304 [OXSR1] activates Slc12a3 by phosphorylation.
Calcium cation activates Prkca/Prkcb/Prkcg.
Prkca/Prkcb/Prkcg activates Trpv5 and Nherf1 by phosphorylation.
Slc34a1/Slc34a3/Slc34a2 binds Nherf1.
Pth activates Pth1r.
Pth1r activates Arrb1/Arrb2, Gnaq/Gna11, Gnas/103741466 [GNAS], Gna12/Gna13 and Gnai1 group.
Plcb1/Plcb3/Plcb2 activates Diacylglycerol.
Diacylglycerol activates Prkca/Prkcb/Prkcg.
Gna12/Gna13 activates Arhgef1/Arhgef11/Akap13.
Arhgef1/Arhgef11/Akap13 activates Rhoa/103743359 [RHOA].
Rhoa/103743359 [RHOA] activates Pld1/Pld2.
Gnas/103741466 [GNAS] activates Adcy1 group.
3',5'-Cyclic AMP activates Prkacb/Prkaca.
Prkacb/Prkaca indirectly activates 103742896 [CYP27B1].
Prkacb/Prkaca indirectly inhibits 103735781 [CYP24A1] and Mef2a/Mef2c/Mef2d.
Prkacb/Prkaca activates Trpv5, Nherf1, Naca/103730219 [EGD2], Creb1 group (Creb1, Atf2, Creb3l2, Creb3l3, Creb3, Creb3l1, Creb3l4, Atf4, Creb5, Atf6b) and Runx2 by phosphorylation.
Prkacb/Prkaca indirectly induces expression of Nr4a2.
Nr4a2 induces expression of Fgf23.
Mef2a/Mef2c/Mef2d induces expression of Sost.
Runx2 induces expression of Mmp13.
Creb1 group induces expression of Tnfsf11, Bcl2, Cdkn1a and Fos.
Arrb1/Arrb2 activates Araf/Braf/Raf1.
Araf/Braf/Raf1 activates Map2k1 by phosphorylation.
Map2k1 activates Mapk3/Mapk1 by phosphorylation.
Gnai1 group activates Mmp14 group (Mmp14, Mmp15, Mmp16, Mmp17, Mmp24, Mmp25).
Mmp14 group activates Hbegf.
Hbegf activates Egfr.
Egfr indirectly activates Mapk3/Mapk1.
Pthlh activates Pth1r.
The complex of Naca/103730219 [EGD2] + Jund induces expression of Bglap and Lrp6/Lrp5.
Fos binds Runx2.

Genes:
Pld1 (103731722): phospholipase D1 [K01115; EC 3.1.4.4]
Pld2 (103752195): phospholipase D2 [K01115; EC 3.1.4.4]
Bcl2 (103740099): BCL2, apoptosis regulator [K02161]
Prkca (103742202): protein kinase C alpha [K02677; EC 2.7.11.13]
Lrp6 (103737771): LDL receptor related protein 6 [K03068]
Lrp5 (103744519): LDL receptor related protein 5 [K03068]
Naca (103730211): nascent polypeptide-associated complex subunit alpha [K03626]
103730219: nascent polypeptide-associated complex subunit alpha [K03626]
Prkacb (103728095): protein kinase cAMP-activated catalytic subunit beta [K04345; EC 2.7.11.11]
Prkaca (103751850): protein kinase cAMP-activated catalytic subunit alpha [K04345; EC 2.7.11.11]
Gna12 (103748670): G protein subunit alpha 12 [K04346]
Egfr (103748852): epidermal growth factor receptor [K04361; EC 2.7.10.1]
Fgfr1 (103745770): fibroblast growth factor receptor 1 [K04362; EC 2.7.10.1]
Braf (103726107): B-Raf proto-oncogene, serine/threonine kinase [K04365; EC 2.7.11.1]
Raf1 (103751450): Raf-1 proto-oncogene, serine/threonine kinase [K04366; EC 2.7.11.1]
Map2k1 (103736801): mitogen-activated protein kinase kinase 1 [K04368; EC 2.7.12.2]
Mapk3 (103726390): mitogen-activated protein kinase 3 [K04371; EC 2.7.11.24]
Mapk1 (103741442): mitogen-activated protein kinase 1 [K04371; EC 2.7.11.24]
Atf4 (103748563): activating transcription factor 4 [K04374]
Fos (103747342): Fos proto-oncogene, AP-1 transcription factor subunit [K04379]
Arrb1 (103743027): arrestin beta 1 [K04439]
Arrb2 (103752182): arrestin beta 2 [K04439]
Jund (103726874): JunD proto-oncogene, AP-1 transcription factor subunit [K04449]
Atf2 (103751761): activating transcription factor 2 [K04450]
Mef2c (103739124): myocyte enhancer factor 2C [K04454]
103743359: transforming protein RhoA-like [K04513]
Rhoa (103750189): ras homolog family member A [K04513]
Pth1r (103732025): parathyroid hormone 1 receptor [K04585]
Casr (103741970): calcium sensing receptor [K04612]
103724646: guanine nucleotide-binding protein G(i) subunit alpha-2-like [K04630]
Gnai1 (103732220): G protein subunit alpha i1 [K04630]
Gnai3 (103747835): G protein subunit alpha i3 [K04630]
Gnai2 (103750163): G protein subunit alpha i2 [K04630]
103741466: neuroendocrine secretory protein 55 [K04632]
Gnas (103741475): GNAS complex locus [K04632]
Gnaq (103734421): guanine nucleotide-binding protein G(q) subunit alpha [K04634]
Gna11 (103737243): G protein subunit alpha 11 [K04635]
Gna13 (103742208): G protein subunit alpha 13 [K04639]
Sp1 (103738561): Sp1 transcription factor [K04684]
Itpr1 (103751203): inositol 1,4,5-trisphosphate receptor type 1 [K04958]
Itpr3 (103739696): inositol 1,4,5-trisphosphate receptor type 3 [K04960]
Trpv5 (103730391): transient receptor potential cation channel subfamily V member 5 [K04974]
Pth (103750420): parathyroid hormone [K05261]
Tnfsf11 (103751291): tumor necrosis factor superfamily member 11 [K05473]
Plcb1 (103735195): phospholipase C beta 1 [K05858; EC 3.1.4.11]
Plcb3 (103738797): phospholipase C beta 3 [K05858; EC 3.1.4.11]
Plcb2 (103741502): phospholipase C beta 2 [K05858; EC 3.1.4.11]
Creb1 (103744440): cAMP responsive element binding protein 1 [K05870]
Cdkn1a (103739652): cyclin dependent kinase inhibitor 1A [K06625]
103735781: 1,25-dihydroxyvitamin D(3) 24-hydroxylase, mitochondrial [K07436; EC 1.14.15.16]
103742896: 25-hydroxyvitamin D-1 alpha hydroxylase, mitochondrial [K07438; EC 1.14.15.18]
Mmp14 (103739479): matrix metallopeptidase 14 [K07763; EC 3.4.24.80]
Mmp13 (103731596): matrix metallopeptidase 13 [K07994; EC 3.4.24.-]
Mmp15 (103735568): matrix metallopeptidase 15 [K07995; EC 3.4.24.-]
Mmp16 (103748471): matrix metallopeptidase 16 [K07996; EC 3.4.24.-]
Mmp17 (103750611): matrix metallopeptidase 17 [K07997; EC 3.4.24.-]
Mmp24 (103740182): matrix metallopeptidase 24 [K08002; EC 3.4.24.-]
Mmp25 (103744882): matrix metallopeptidase 25 [K08003; EC 3.4.24.-]
Adcy1 (103741433): adenylate cyclase 1 [K08041; EC 4.6.1.1]
Adcy2 (103735350): adenylate cyclase 2 [K08042; EC 4.6.1.1]
Adcy3 (103746460): adenylate cyclase 3 [K08043; EC 4.6.1.1]
Adcy4 (103739411): adenylate cyclase 4 [K08044; EC 4.6.1.1]
Adcy5 (103741989): adenylate cyclase 5 [K08045; EC 4.6.1.1]
Adcy6 (103750558): adenylate cyclase 6 [K08046; EC 4.6.1.1]
Adcy7 (103730120): adenylate cyclase 7 [K08047; EC 4.6.1.1]
Adcy8 (103743923): adenylate cyclase 8 [K08048; EC 4.6.1.1]
Adcy9 (103744458): adenylate cyclase 9 [K08049; EC 4.6.1.1]
Hbegf (103743072): heparin binding EGF like growth factor [K08523]
Rxra (103742823): retinoid X receptor alpha [K08524]
Rxrb (103739713): retinoid X receptor beta [K08525]
Rxrg (103746119): retinoid X receptor gamma [K08526]
Vdr (103740628): vitamin D (1,25- dihydroxyvitamin D3) receptor [K08539]
Nr4a2 (103741047): nuclear receptor subfamily 4 group A member 2 [K08558]
103726304: serine\/threonine-protein kinase OSR1 [K08835; EC 2.7.11.1]
Oxsr1 (103744667): oxidative stress responsive 1 [K08835; EC 2.7.11.1]
Stk39 (103747468): serine\/threonine kinase 39 [K08835; EC 2.7.11.1]
Araf (103741627): A-Raf proto-oncogene, serine/threonine kinase [K08845; EC 2.7.11.1]
Wnk4 (103735915): WNK lysine deficient protein kinase 4 [K08867; EC 2.7.11.1]
Wnk1 (103739370): WNK lysine deficient protein kinase 1 [K08867; EC 2.7.11.1]
Wnk3 (103747311): WNK lysine deficient protein kinase 3 [K08867; EC 2.7.11.1]
Wnk2 (103749824): WNK lysine deficient protein kinase 2 [K08867; EC 2.7.11.1]
Mafb (103747242): MAF bZIP transcription factor B [K09036]
Creb5 (103740829): cAMP responsive element binding protein 5 [K09047]
Creb3l2 (103726130): cAMP responsive element binding protein 3 like 2 [K09048]
Creb3l3 (103737277): cAMP responsive element binding protein 3 like 3 [K09048]
Creb3 (103741536): cAMP responsive element binding protein 3 [K09048]
Creb3l1 (103748795): cAMP responsive element binding protein 3 like 1 [K09048]
Creb3l4 (103751688): cAMP responsive element binding protein 3 like 4 [K09048]
Atf6b (103724413): activating transcription factor 6 beta [K09049]
Egr1 (103735154): early growth response 1 [K09203]
Mef2a (103747184): myocyte enhancer factor 2A [K09260]
Mef2d (103750464): myocyte enhancer factor 2D [K09262]
Runx2 (103730759): runt related transcription factor 2 [K09278]
Arhgef1 (103744614): Rho guanine nucleotide exchange factor 1 [K12330]
Arhgef11 (103750204): Rho guanine nucleotide exchange factor 11 [K12331]
Pde4c (103726942): phosphodiesterase 4C [K13293; EC 3.1.4.53]
Pde4b (103732466): phosphodiesterase 4B [K13293; EC 3.1.4.53]
Pde4d (103733917): cAMP-specific 3',5'-cyclic phosphodiesterase 4D [K13293; EC 3.1.4.53]
Pde4a (103747560): phosphodiesterase 4A [K13293; EC 3.1.4.53]
Sgk1 (103724913): serum/glucocorticoid regulated kinase 1 [K13302; EC 2.7.11.1]
103733926: serine\/threonine-protein kinase Sgk1-like [K13302; EC 2.7.11.1]
Nherf1 (103732759): SLC9A3 regulator 1 [K13365]
Slc12a3 (103735596): solute carrier family 12 member 3 [K14426]
Slc34a1 (103732363): solute carrier family 34 member 1 [K14683]
Slc34a3 (103732595): solute carrier family 34 member 3 [K14683]
Slc34a2 (103737530): solute carrier family 34 member 2 [K14683]
Kl (103727204): klotho [K14756; EC 3.2.1.31]
Akap13 (103749451): A-kinase anchoring protein 13 [K16529]
Sost (103738270): sclerostin [K16834]
Gata3 (103727290): GATA binding protein 3 [K17895]
Prkcb (103746928): protein kinase C beta [K19662; EC 2.7.11.13]
Prkcg (103729666): protein kinase C gamma [K19663; EC 2.7.11.13]
Gcm2 (103732893): glial cells missing homolog 2 [K21598]
Gcm1 (103736934): glial cells missing homolog 1 [K21598]
Fgf23 (103727545): fibroblast growth factor 23 [K22428]
Pthlh (103745012): parathyroid hormone like hormone [K22608]
Bglap (103750532): osteocalcin [K22609]

This pathway is Parathyroid hormone synthesis, secretion and action - Nannospalax galili (Upper Galilee mountains blind mole rat).
KEGG pathway ngi04928
Class: Organismal Systems > Endocrine system

Parathyroid hormone (PTH) is a key regulator of calcium and phosphorus homeostasis. The principal regulators of PTH secretion are extracellular ionized calcium (Ca2+) and 1,25-dihydroxyvitamin D (1,25(OH)2D3). Under conditions of dietary Ca restriction, a decrement in serum Ca concentration induces release of PTH from the parathyroid gland. PTH acts on bone and kidney to stimulate bone turnover, increase the circulating levels of 1,25(OH)2D3 and calcium and inhibit the reabsorption of phosphate from the glomerular filtrate. This hormone exerts its actions via binding to the PTH/PTH-related peptide receptor (PTH1R). PTH1R primarily activates two sub-types of heterotrimeric Gproteins: Gs and Gq , which in turn regulate the activity of adenylyl cyclases and phospholipase C (PLC) that control the flow of cAMP/PKA and IP/PKC signaling cascades, respectively.
